Pathway: Cationic antimicrobial peptide (CAMP) resistance - Klebsiella terrigena
KEGG pathway rtg01503
Organism: Klebsiella terrigena (Prokaryotes > Bacteria > Enterobacteria > Klebsiella)
Genes are placed on KEGG's reference pathway by orthology. The organism may not use every step.
Class: Human Diseases > Drug resistance: antimicrobial

## Interactions and regulation (reference wiring, genes placed by orthology)
Key: -> activation, -| inhibition, => induced expression, =| repressed expression, --- binding, -+- dissociation, ..> indirect effect, -/- lost interaction, ... state change.
C18G peptide -> phoQ_2
phoQ_2 -> phoP_2
phoP_2 => pagP_1/pagP_2; arnB_1; arnC; arnA; arnD; arnT; arnE; arnF; pmrD
pmrD -> basR_2
basR_2 => arnB_1; arnC; arnA; arnD; arnT; arnE; arnF; eptA
basS -> basR_2
dppA_11 --- sapB
gsiA_24 --- sapB
gsiA_25 --- sapC
nlpE -> cpxA
cpxA -> yycF_2
yycF_2 => amiC_1 group (amiC_1, amiA, amiB_1, amiB_2); ycfS_2; degP; dsbA_2; ppiA; marA_1
marA_1 => acrA_1/bepF_2/acrA_3; acrB_1/acrB_12; tolC
acrA_1/bepF_2/acrA_3 --- acrB_1/acrB_12
the complex of acrA_1/bepF_2/acrA_3 + acrB_1/acrB_12 --- tolC
lpxA -> KDO2-lipid A

## Genes
phoQ_2 (NCTC13098_04403): Virulence sensor histidine kinase PhoQ [K07637; EC 2.7.13.3]
phoP_2 (NCTC13098_04401): Transcriptional regulatory protein phoP [K07660]
eptB (NCTC13098_00239): Phosphoethanolamine transferase eptB [K12975; EC 2.7.8.42]
pagP_1 (NCTC13098_02444): Lipid [K12973; EC 2.3.1.251]
pagP_2 (NCTC13098_05374): Lipid [K12973; EC 2.3.1.251]
arnB_1 (NCTC13098_00331): UDP-4-amino-4-deoxy-L-arabinose--oxoglutarate aminotransferase [K07806; EC 2.6.1.87]
arnC (NCTC13098_00332): Undecaprenyl-phosphate 4-deoxy-4-formamido-L-arabinose transferase [K10012; EC 2.4.2.53]
arnA (NCTC13098_00333): Polymyxin resistance protein PmrI [K10011; EC 2.1.2.13, 1.1.1.305]
arnD (NCTC13098_00334): Probable 4-deoxy-4-formamido-L-arabinose-phosphoundecaprenol deformylase ArnD [K13014; EC 3.5.1.-]
arnT (NCTC13098_00335): Undecaprenyl phosphate-alpha-4-amino-4-deoxy-L-arabinose arabinosyl transferase [K07264; EC 2.4.2.43]
arnE (NCTC13098_00336): Undecaprenyl phosphate-aminoarabinose flippase subunit ArnE [K12962]
arnF (NCTC13098_00337): Undecaprenyl phosphate-aminoarabinose flippase subunit ArnF [K12963]
pmrD (NCTC13098_02440): Polymyxin resistance protein pmrD [K19238]
basS (NCTC13098_05224): Sensor protein BasS [K07643; EC 2.7.13.3]
basR_2 (NCTC13098_05223): Transcriptional regulatory protein BasR [K07771]
eptA (NCTC13098_05222): Phosphoethanolamine transferase eptA [K03760; EC 2.7.8.43]
dppA_11 (NCTC13098_04118): Dipeptide-binding protein [K19226]
sapB (NCTC13098_04119): Peptide transport system permease protein sapB [K19227]
sapC (NCTC13098_04120): Peptide transport system permease protein sapC [K19228]
gsiA_24 (NCTC13098_04121): Glutathione import ATP-binding protein GsiA [K19229]
gsiA_25 (NCTC13098_04122): Glutathione import ATP-binding protein GsiA [K19230]
nlpE (NCTC13098_06055): Copper homeostasis protein CutF [K06079]
cpxA (NCTC13098_07115): Sensor protein CpxA [K07640; EC 2.7.13.3]
yycF_2 (NCTC13098_07114): Transcriptional regulatory protein YycF [K07662]
amiC_1 (NCTC13098_01300): N-acetylmuramoyl-L-alanine amidase AmiC precursor [K01448; EC 3.5.1.28]
amiA (NCTC13098_01833): N-acetylmuramoyl-L-alanine amidase AmiA precursor [K01448; EC 3.5.1.28]
amiB_1 (NCTC13098_06714): N-acetylmuramoyl-L-alanine amidase AmiB precursor [K01448; EC 3.5.1.28]
amiB_2 (NCTC13098_06715): N-acetylmuramoyl-L-alanine amidase AmiB precursor [K01448; EC 3.5.1.28]
ycfS_2 (NCTC13098_04431): Probable L,D-transpeptidase YcfS precursor [K19236]
degP (NCTC13098_06092): Periplasmic serine endoprotease DegP precursor [K04771; EC 3.4.21.107]
dsbA_2 (NCTC13098_07167): Thiol:disulfide interchange protein DsbA precursor [K03673; EC 1.8.4.15]
ppiA (NCTC13098_00469): Peptidyl-prolyl cis-trans isomerase [K03767; EC 5.2.1.8]
marA_1 (NCTC13098_03534): Multiple antibiotic resistance protein marA [K13632]
acrA_1 (NCTC13098_00067): Acriflavine resistance protein [K03585]
bepF_2 (NCTC13098_05498): Efflux pump periplasmic linker BepF [K03585]
acrA_3 (NCTC13098_05724): Acriflavine resistance protein [K03585]
acrB_1 (NCTC13098_00064): Acriflavine resistance protein [K18138]
acrB_12 (NCTC13098_05725): Acriflavine resistance protein [K18138]
tolC (NCTC13098_00896): Outer membrane protein tolC precursor [K12340]
lpxA (NCTC13098_06068): Acyl-[acyl-carrier-protein]--UDP-N-acetylglucosamine O-acyltransferase [K00677; EC 2.3.1.129]
